One subsystem of EMBL GEMs Sedimentitalea nanhaiensis DSM 24252, a genome-scale metabolic model of Sedimentitalea nanhaiensis DSM 24252: 112 reactions and 17 genes.
The model file names no subsystems; reactions are grouped by the subsystem or pathway that their identifiers have in BiGG, VMH, KEGG or MetaCyc, so a group may be only a fragment of its pathway.

reaction | equation | compartment | EC | gene rule | PMID
2-acyl-glycerophospho-ethanolamine acyltransferase (n-C12:0) | 2-Acyl-sn-glycero-3-phosphoethanolamine (n-C12:0) + ATP + Dodecanoate (n-C12:0) => AMP + Phosphatidylethanolamine (didodecanoyl, n-C12:0) + Diphosphate | cytosol | - | - | -
2-acyl-glycerophospho-ethanolamine acyltransferase (n-C14:0) | 2-Acyl-sn-glycero-3-phosphoethanolamine (n-C14:0) + ATP + Tetradecanoate (n-C14:0) => AMP + Phosphatidylethanolamine (ditetradecanoyl, n-C14:0) + Diphosphate | cytosol | - | - | -
2-acyl-glycerophospho-ethanolamine acyltransferase (n-C14:1) | 2-Acyl-sn-glycero-3-phosphoethanolamine (n-C14:1) + ATP + Tetradecenoate (n-C14:1) => AMP + Phosphatidylethanolamine (ditetradec-7-enoyl, n-C14:1) + Diphosphate | cytosol | - | - | -
2-acyl-glycerophospho-ethanolamine acyltransferase (n-C16:1) | 2-Acyl-sn-glycero-3-phosphoethanolamine (n-C16:1) + ATP + Hexadecenoate (n-C16:1) => AMP + Phosphatidylethanolamine (dihexadec-9enoyl, n-C16:1) + Diphosphate | cytosol | - | - | -
2-acyl-glycerophospho-ethanolamine acyltransferase (n-C18:1) | 2-Acyl-sn-glycero-3-phosphoethanolamine (n-C18:1) + ATP + Octadecenoate (n-C18:1) => AMP + Phosphatidylethanolamine (dioctadec-11-enoyl, n-C18:1) + Diphosphate | cytosol | - | - | -
Acyl-(acyl carrier protein):phosphate acyltransferase (C12:0) | Dodecanoyl-ACP (n-C12:0ACP) + H+ + Phosphate => Acyl carrier protein + Dodecanoly-phosphate (n-C12:0) | cytosol | - | WP_027260793.1 or (WP_005982462.1 and WP_027260793.1) | -
Acyl-phosphate:glycerol-3-phosphate acyltransferase (C12:0) | Dodecanoly-phosphate (n-C12:0) + Glycerol 3-phosphate => 1-dodecanoyl-sn-glycerol 3-phosphate + H+ + Phosphate | cytosol | - | WP_027262075.1 | -
1-tetradecanoyl-sn-glycerol 3-phosphate O-acyltransferase (n-C12:0) | 1-dodecanoyl-sn-glycerol 3-phosphate + Dodecanoyl-ACP (n-C12:0ACP) => Acyl carrier protein + 1,2-didodecanoyl-sn-glycerol 3-phosphate | cytosol | 2.3.1.51 | - | -
CDP-diacylglycerol synthetase (n-C12:0) | CTP + H+ + 1,2-didodecanoyl-sn-glycerol 3-phosphate => CDP-1,2-didodecanoylglycerol + Diphosphate | cytosol | 2.7.7.41 | WP_027261377.1 | -
Phosphatidylglycerol synthase (n-C12:0) | CDP-1,2-didodecanoylglycerol + Glycerol 3-phosphate => CMP + H+ + Phosphatidylglycerophosphate (didodecanoyl, n-C12:0) | cytosol | 2.7.8.5 | WP_027262085.1 | -
Phosphatidylglycerol phosphate phosphatase (n-C14:0) | H2O + Phosphatidylglycerophosphate (didodecanoyl, n-C12:0) => Phosphatidylglycerol (didodecanoyl, n-C12:0) + Phosphate | cytosol | 3.1.3.27 | WP_027260644.1 | -
Acyl-(acyl carrier protein):phosphate acyltransferase (C14:0) | H+ + Myristoyl-ACP (n-C14:0ACP) + Phosphate => Acyl carrier protein + Tetradecanoyl-phosphate (n-C14:0) | cytosol | - | WP_027260793.1 or (WP_005982462.1 and WP_027260793.1) | -
Acyl-phosphate:glycerol-3-phosphate acyltransferase (C14:0) | Glycerol 3-phosphate + Tetradecanoyl-phosphate (n-C14:0) => 1-tetradecanoyl-sn-glycerol 3-phosphate + H+ + Phosphate | cytosol | - | WP_027262075.1 | -
1-tetradecanoyl-sn-glycerol 3-phosphate O-acyltransferase (n-C14:0) | 1-tetradecanoyl-sn-glycerol 3-phosphate + Myristoyl-ACP (n-C14:0ACP) => Acyl carrier protein + 1,2-ditetradecanoyl-sn-glycerol 3-phosphate | cytosol | 2.3.1.51 | - | -
CDP-diacylglycerol synthetase (n-C14:0) | CTP + H+ + 1,2-ditetradecanoyl-sn-glycerol 3-phosphate => CDP-1,2-ditetradecanoylglycerol + Diphosphate | cytosol | 2.7.7.41 | WP_027261377.1 | -
Phosphatidylglycerol synthase (n-C14:0) | CDP-1,2-ditetradecanoylglycerol + Glycerol 3-phosphate => CMP + H+ + Phosphatidylglycerophosphate (ditetradecanoyl, n-C14:0) | cytosol | - | WP_027262085.1 | -
Phosphatidylglycerol phosphate phosphatase (n-C14:0) | H2O + Phosphatidylglycerophosphate (ditetradecanoyl, n-C14:0) => Phosphatidylglycerol (ditetradecanoyl, n-C14:0) + Phosphate | cytosol | - | WP_027260644.1 | -
Acyl-(acyl carrier protein):phosphate acyltransferase (C14:1) | H+ + Phosphate + Cis-tetradec-7-enoyl-[acyl-carrier protein] (n-C14:1) => Acyl carrier protein + Tetradecanoyl-phosphate (n-C14:1) | cytosol | - | WP_027260793.1 or (WP_005982462.1 and WP_027260793.1) | -
Acyl-phosphate:glycerol-3-phosphate acyltransferase (C14:1) | Glycerol 3-phosphate + Tetradecanoyl-phosphate (n-C14:1) => 1-tetradec-7-enoyl-sn-glycerol 3-phosphate + H+ + Phosphate | cytosol | - | WP_027262075.1 | -
1-tetradec-7-enoyl-sn-glycerol 3-phosphate O-acyltransferase (n-C14:1) | 1-tetradec-7-enoyl-sn-glycerol 3-phosphate + Cis-tetradec-7-enoyl-[acyl-carrier protein] (n-C14:1) => Acyl carrier protein + 1,2-ditetradec-7-enoyl-sn-glycerol 3-phosphate | cytosol | 2.3.1.51 | - | -
CDP-diacylglycerol synthetase (n-C14:1) | CTP + H+ + 1,2-ditetradec-7-enoyl-sn-glycerol 3-phosphate => CDP-1,2-ditetradec-7-enoylglycerol + Diphosphate | cytosol | 2.7.7.41 | WP_027261377.1 | -
Phosphatidylglycerol synthase (n-C14:1) | CDP-1,2-ditetradec-7-enoylglycerol + Glycerol 3-phosphate => CMP + H+ + Phosphatidylglycerophosphate (ditetradec-7-enoyl, n-C14:1) | cytosol | - | WP_027262085.1 | -
Phosphatidylglycerol phosphate phosphatase (n-C14:1) | H2O + Phosphatidylglycerophosphate (ditetradec-7-enoyl, n-C14:1) => Phosphatidylglycerol (ditetradec-7-enoyl, n-C14:1) + Phosphate | cytosol | - | WP_027260644.1 | -
Acyl-(acyl carrier protein):phosphate acyltransferase (C16:0) | H+ + Palmitoyl-ACP (n-C16:0ACP) + Phosphate => Acyl carrier protein + Hexadecanoyl-phosphate (n-C16:0) | cytosol | - | WP_027260793.1 or (WP_005982462.1 and WP_027260793.1) | -
Acyl-phosphate:glycerol-3-phosphate acyltransferase (C16:0) | Glycerol 3-phosphate + Hexadecanoyl-phosphate (n-C16:0) => 1-hexadecanoyl-sn-glycerol 3-phosphate + H+ + Phosphate | cytosol | - | WP_027262075.1 | -
1-hexadecanoyl-sn-glycerol 3-phosphate O-acyltransferase (n-C16:0) | 1-hexadecanoyl-sn-glycerol 3-phosphate + Palmitoyl-ACP (n-C16:0ACP) => Acyl carrier protein + 1,2-dihexadecanoyl-sn-glycerol 3-phosphate | cytosol | 2.3.1.51 | - | -
CDP-diacylglycerol synthetase (n-C16:0) | CTP + H+ + 1,2-dihexadecanoyl-sn-glycerol 3-phosphate => CDP-1,2-dihexadecanoylglycerol + Diphosphate | cytosol | 2.7.7.41 | WP_027261377.1 | -
Phosphatidylglycerol synthase (n-C16:0) | CDP-1,2-dihexadecanoylglycerol + Glycerol 3-phosphate => CMP + H+ + Phosphatidylglycerophosphate (dihexadecanoyl, n-C16:0) | cytosol | 2.7.8.5 | WP_027262085.1 | -
Phosphatidylglycerol phosphate phosphatase (n-C16:0) | H2O + Phosphatidylglycerophosphate (dihexadecanoyl, n-C16:0) => Phosphatidylglycerol (dihexadecanoyl, n-C16:0) + Phosphate | cytosol | 3.1.3.27 | WP_027260644.1 | -
Phosphatidylserine syntase (n-C16:0) | CDP-1,2-dihexadecanoylglycerol + L-Serine => CMP + H+ + Phosphatidylserine (dihexadecanoyl, n-C16:0) | cytosol | 2.7.8.8 | WP_027262538.1 | -
Phosphatidylserine decarboxylase (n-C16:0) | H+ + Phosphatidylserine (dihexadecanoyl, n-C16:0) => CO2 + Phosphatidylethanolamine (dihexadecanoyl, n-C16:0) | cytosol | 4.1.1.65 | WP_027262539.1 | -
Acyl-(acyl carrier protein):phosphate acyltransferase (C16:1) | H+ + Cis-hexadec-9-enoyl-[acyl-carrier protein] (n-C16:1) + Phosphate => Acyl carrier protein + Hexadecanoyl-phosphate (n-C16:1) | cytosol | - | WP_027260793.1 or (WP_005982462.1 and WP_027260793.1) | -
Acyl-phosphate:glycerol-3-phosphate acyltransferase (C16:1) | Glycerol 3-phosphate + Hexadecanoyl-phosphate (n-C16:1) => 1-hexadec-9-enoyl-sn-glycerol 3-phosphate + H+ + Phosphate | cytosol | - | WP_027262075.1 | -
1-hexadec-7-enoyl-sn-glycerol 3-phosphate O-acyltransferase (n-C16:1) | 1-hexadec-9-enoyl-sn-glycerol 3-phosphate + Cis-hexadec-9-enoyl-[acyl-carrier protein] (n-C16:1) => Acyl carrier protein + 1,2-dihexadec-9-enoyl-sn-glycerol 3-phosphate | cytosol | 2.3.1.51 | - | -
CDP-diacylglycerol synthetase (n-C16:1) | CTP + H+ + 1,2-dihexadec-9-enoyl-sn-glycerol 3-phosphate => CDP-1,2-dihexadec-9-enoylglycerol + Diphosphate | cytosol | 2.7.7.41 | WP_027261377.1 | -
Phosphatidylglycerol synthase (n-C16:1) | CDP-1,2-dihexadec-9-enoylglycerol + Glycerol 3-phosphate => CMP + H+ + Phosphatidylglycerophosphate (dihexadec-9-enoyl, n-C16:1) | cytosol | 2.7.8.5 | WP_027262085.1 | -
Phosphatidylglycerol phosphate phosphatase (n-C16:1) | H2O + Phosphatidylglycerophosphate (dihexadec-9-enoyl, n-C16:1) => Phosphatidylglycerol (dihexadec-9-enoyl, n-C16:1) + Phosphate | cytosol | 3.1.3.27 | WP_027260644.1 | -
Acyl-(acyl carrier protein):phosphate acyltransferase (C18:0) | H+ + Octadecanoyl-ACP (n-C18:0ACP) + Phosphate => Acyl carrier protein + Octadecanoyl-phosphate (n-C18:0) | cytosol | - | WP_027260793.1 or (WP_005982462.1 and WP_027260793.1) | -
Acyl-phosphate:glycerol-3-phosphate acyltransferase (C18:0) | Glycerol 3-phosphate + Octadecanoyl-phosphate (n-C18:0) => 1-octadecanoyl-sn-glycerol 3-phosphate + H+ + Phosphate | cytosol | - | WP_027262075.1 | -
1-octadecanoyl-sn-glycerol 3-phosphate O-acyltransferase (n-C18:0) | 1-octadecanoyl-sn-glycerol 3-phosphate + Octadecanoyl-ACP (n-C18:0ACP) => Acyl carrier protein + 1,2-dioctadecanoyl-sn-glycerol 3-phosphate | cytosol | 2.3.1.51 | - | -
CDP-diacylglycerol synthetase (n-C18:0) | CTP + H+ + 1,2-dioctadecanoyl-sn-glycerol 3-phosphate => CDP-1,2-dioctadecanoylglycerol + Diphosphate | cytosol | 2.7.7.41 | WP_027261377.1 | -
Phosphatidylglycerol synthase (n-C18:0) | CDP-1,2-dioctadecanoylglycerol + Glycerol 3-phosphate => CMP + H+ + Phosphatidylglycerophosphate (dioctadecanoyl, n-C18:0) | cytosol | 2.7.8.5 | WP_027262085.1 | -
Phosphatidylglycerol phosphate phosphatase (n-C18:0) | H2O + Phosphatidylglycerophosphate (dioctadecanoyl, n-C18:0) => Phosphatidylglycerol (dioctadecanoyl, n-C18:0) + Phosphate | cytosol | 3.1.3.27 | WP_027260644.1 | -
Phosphatidylserine syntase (n-C18:0) | CDP-1,2-dioctadecanoylglycerol + L-Serine => CMP + H+ + Phosphatidylserine (dioctadecanoyl, n-C18:0) | cytosol | 2.7.8.8 | WP_027262538.1 | -
Phosphatidylserine decarboxylase (n-C18:0) | H+ + Phosphatidylserine (dioctadecanoyl, n-C18:0) => CO2 + Phosphatidylethanolamine (dioctadecanoyl, n-C18:0) | cytosol | 4.1.1.65 | WP_027262539.1 | -
Acyl-(acyl carrier protein):phosphate acyltransferase (C18:1) | H+ + Cis-octadec-11-enoyl-[acyl-carrier protein] (n-C18:1) + Phosphate => Acyl carrier protein + Octadecanoyl-phosphate (n-C18:1) | cytosol | - | WP_027260793.1 or (WP_005982462.1 and WP_027260793.1) | -
Acyl-phosphate:glycerol-3-phosphate acyltransferase (C18:1) | Glycerol 3-phosphate + Octadecanoyl-phosphate (n-C18:1) => 1-octadec-11-enoyl-sn-glycerol 3-phosphate + H+ + Phosphate | cytosol | - | WP_027262075.1 | -
1-octadec-7-enoyl-sn-glycerol 3-phosphate O-acyltransferase (n-C18:1) | 1-octadec-11-enoyl-sn-glycerol 3-phosphate + Cis-octadec-11-enoyl-[acyl-carrier protein] (n-C18:1) => Acyl carrier protein + 1,2-dioctadec-11-enoyl-sn-glycerol 3-phosphate | cytosol | 2.3.1.51 | - | -
CDP-diacylglycerol synthetase (n-C18:1) | CTP + H+ + 1,2-dioctadec-11-enoyl-sn-glycerol 3-phosphate => CDP-1,2-dioctadec-11-enoylglycerol + Diphosphate | cytosol | 2.7.7.41 | WP_027261377.1 | -
Phosphatidylglycerol synthase (n-C18:1) | CDP-1,2-dioctadec-11-enoylglycerol + Glycerol 3-phosphate => CMP + H+ + Phosphatidylglycerophosphate (dioctadec-11-enoyl, n-C18:1) | cytosol | 2.7.8.5 | WP_027262085.1 | -
Phosphatidylglycerol phosphate phosphatase (n-C18:1) | H2O + Phosphatidylglycerophosphate (dioctadec-11-enoyl, n-C18:1) => Phosphatidylglycerol (dioctadec-11-enoyl, n-C18:1) + Phosphate | cytosol | 3.1.3.27 | WP_027260644.1 | -
Glycerophosphodiester phosphodiesterase (Glycerophosphocholine) | Sn-Glycero-3-phosphocholine + H2O => Choline + Glycerol 3-phosphate + H+ | cytosol | 3.1.4.46 | WP_027262057.1 or WP_027262521.1 | -
Glycerol-3-phosphate acyltransferase (C12:0) | Dodecanoyl-ACP (n-C12:0ACP) + Glycerol 3-phosphate => 1-dodecanoyl-sn-glycerol 3-phosphate + Acyl carrier protein | cytosol | 2.3.1.15 | WP_027260793.1 or WP_027263323.1 or (WP_005982462.1 and WP_027263323.1) | -
Glycerol-3-phosphate acyltransferase (C14:0) | Glycerol 3-phosphate + Myristoyl-ACP (n-C14:0ACP) => 1-tetradecanoyl-sn-glycerol 3-phosphate + Acyl carrier protein | cytosol | 2.3.1.15 | WP_027260793.1 or WP_027263323.1 or (WP_005982462.1 and WP_027263323.1) | -
Glycerol-3-phosphate acyltransferase (C14:1) | Glycerol 3-phosphate + Cis-tetradec-7-enoyl-[acyl-carrier protein] (n-C14:1) => 1-tetradec-7-enoyl-sn-glycerol 3-phosphate + Acyl carrier protein | cytosol | 2.3.1.15 | WP_027263323.1 or (WP_005982462.1 and WP_027263323.1) | -
Glycerol-3-phosphate acyltransferase (C16:0) | Glycerol 3-phosphate + Palmitoyl-ACP (n-C16:0ACP) => 1-hexadecanoyl-sn-glycerol 3-phosphate + Acyl carrier protein | cytosol | 2.3.1.15 | WP_027260793.1 or WP_027263323.1 or (WP_005982462.1 and WP_027263323.1) | -
Glycerol-3-phosphate acyltransferase (C16:1) | Glycerol 3-phosphate + Cis-hexadec-9-enoyl-[acyl-carrier protein] (n-C16:1) => 1-hexadec-9-enoyl-sn-glycerol 3-phosphate + Acyl carrier protein | cytosol | 2.3.1.15 | WP_027260793.1 or WP_027263323.1 or (WP_005982462.1 and WP_027263323.1) | -
Glycerol-3-phosphate acyltransferase (C18:0) | Glycerol 3-phosphate + Octadecanoyl-ACP (n-C18:0ACP) => 1-octadecanoyl-sn-glycerol 3-phosphate + Acyl carrier protein | cytosol | 2.3.1.15 | WP_027260793.1 or WP_027263323.1 or (WP_005982462.1 and WP_027263323.1) | -
Glycerol-3-phosphate acyltransferase (C18:1) | Glycerol 3-phosphate + Cis-octadec-11-enoyl-[acyl-carrier protein] (n-C18:1) => 1-octadec-11-enoyl-sn-glycerol 3-phosphate + Acyl carrier protein | cytosol | 2.3.1.15 | WP_027260793.1 or WP_027263323.1 or (WP_005982462.1 and WP_027263323.1) | -
Glycerol-3-phosphate dehydrogenase (NAD) | Glycerol 3-phosphate + NAD+ <=> Dihydroxyacetone phosphate + H+ + NADH | cytosol | 1.1.1.94 | WP_027262646.1 or WP_027263981.1 | -
Glycerophosphodiester phosphodiesterase (Glycerophosphoserine) | Glycerophosphoserine + H2O => Glycerol 3-phosphate + H+ + L-Serine | cytosol | 3.1.4.46 | WP_027262057.1 or WP_027262521.1 | -
Glycerophosphodiester phosphodiesterase (Glycerophosphoglycerol) | Glycerophosphoglycerol + H2O => Glycerol + Glycerol 3-phosphate + H+ | cytosol | 3.1.4.46 | WP_027262057.1 or WP_027262521.1 | -
Glycerophosphodiester phosphodiesterase (Glycerophosphoinositol) | Sn-Glycero-3-phospho-1-inositol + H2O => Glycerol 3-phosphate + H+ + Myo-Inositol | cytosol | 3.1.4.44 | WP_027262057.1 or WP_027262521.1 | -
Lysophospholipase L2 (2-acylglycerophosphoethanolamine, n-C16:0) | 2-Acyl-sn-glycero-3-phosphoethanolamine (n-C16:0) + H2O => Sn-Glycero-3-phosphoethanolamine + H+ + Hexadecanoate (n-C16:0) | cytosol | 3.1.1.5 | WP_027260953.1 | -
Glycerophosphodiester phosphodiesterase (Glycerophosphoethanolamine) | Sn-Glycero-3-phosphoethanolamine + H2O => Ethanolamine + Glycerol 3-phosphate + H+ | cytosol | 3.1.4.46 | WP_027262057.1 or WP_027262521.1 | -
Lysophospholipase L2 (2-acylglycerophosphoethanolamine, n-C18:0) | 2-Acyl-sn-glycero-3-phosphoethanolamine (n-C18:0) + H2O => Sn-Glycero-3-phosphoethanolamine + H+ + Octadecanoate (n-C18:0) | cytosol | 3.1.1.5 | WP_027260953.1 | -
Phosphatidylglycerol phosphate phosphatase (periplasm, n-C14:0) | H2O + Phosphatidylglycerophosphate (didodecanoyl, n-C12:0) => Phosphatidylglycerol (didodecanoyl, n-C12:0) + Phosphate | periplasm | 3.1.3.27 | WP_027260644.1 | -
Cardiolipin synthase (periplasmic, n-C12:0) | 2 Phosphatidylglycerol (didodecanoyl, n-C12:0) <=> Cardiolipin (tetradodecanoyl, n-C12:0) + Glycerol | periplasm | - | WP_027261147.1 or WP_027263583.1 | -
Cardiolipin hydrolase (periplasm, n-C12:0) | Cardiolipin (tetradodecanoyl, n-C12:0) + H2O => H+ + 1,2-didodecanoyl-sn-glycerol 3-phosphate + Phosphatidylglycerol (didodecanoyl, n-C12:0) | periplasm | - | - | -
Phospholipase A2 (phosphatidate, n-C12:0) (periplasm) | H2O + 1,2-didodecanoyl-sn-glycerol 3-phosphate => 1-dodecanoyl-sn-glycerol 3-phosphate + Dodecanoate (n-C12:0) + H+ | periplasm | 3.1.1.4 | - | -
Lysophospholipase L1 (2-acylglycerophosphotidate, n-C12:0) (periplasm) | 1-dodecanoyl-sn-glycerol 3-phosphate + H2O => Dodecanoate (n-C12:0) + Glycerol 3-phosphate + H+ | periplasm | 3.1.1.5 | WP_027263242.1 | -
Cardiolipin synthase (periplasmic, n-C14:0) | 2 Phosphatidylglycerol (ditetradecanoyl, n-C14:0) <=> Cardiolipin (tetratetradecanoyl, n-C14:0) + Glycerol | periplasm | - | WP_027263583.1 | -
Cardiolipin hydrolase (periplasm, n-C14:0) | Cardiolipin (tetratetradecanoyl, n-C14:0) + H2O => H+ + 1,2-ditetradecanoyl-sn-glycerol 3-phosphate + Phosphatidylglycerol (ditetradecanoyl, n-C14:0) | periplasm | - | - | -
Phospholipase A2 (phosphatidate, n-C14:0) (periplasm) | H2O + 1,2-ditetradecanoyl-sn-glycerol 3-phosphate => 1-tetradecanoyl-sn-glycerol 3-phosphate + H+ + Tetradecanoate (n-C14:0) | periplasm | 3.1.1.4 | - | -
Lysophospholipase L1 (2-acylglycerophosphotidate, n-C14:0) (periplasm) | 1-tetradecanoyl-sn-glycerol 3-phosphate + H2O => Glycerol 3-phosphate + H+ + Tetradecanoate (n-C14:0) | periplasm | 3.1.1.5 | WP_027263242.1 | -
Phospholipase A2 (phosphatidylglycerol, n-C14:0) (periplasm) | H2O + Phosphatidylglycerol (ditetradecanoyl, n-C14:0) => 1-Acyl-sn-glycero-3-phosphoglycerol (n-C14:0) + H+ + Tetradecanoate (n-C14:0) | periplasm | - | - | -
Lysophospholipase L1 (2-acylglycerophosphoglycerol, n-C14:0) (periplasm) | 1-Acyl-sn-glycero-3-phosphoglycerol (n-C14:0) + H2O => Glycerophosphoglycerol + H+ + Tetradecanoate (n-C14:0) | periplasm | - | WP_027263242.1 | -
Cardiolipin synthase (periplasmic, n-C14:1) | 2 Phosphatidylglycerol (ditetradec-7-enoyl, n-C14:1) <=> Cardiolipin (tetratetradec-7-enoyl, n-C14:1) + Glycerol | periplasm | - | WP_027263583.1 | -
Cardiolipin hydrolase (periplasm, n-C14:1) | Cardiolipin (tetratetradec-7-enoyl, n-C14:1) + H2O => H+ + 1,2-ditetradec-7-enoyl-sn-glycerol 3-phosphate + Phosphatidylglycerol (ditetradec-7-enoyl, n-C14:1) | periplasm | - | - | -
Phospholipase A2 (phosphatidate, n-C14:1) (periplasm) | H2O + 1,2-ditetradec-7-enoyl-sn-glycerol 3-phosphate => 1-tetradec-7-enoyl-sn-glycerol 3-phosphate + H+ + Tetradecenoate (n-C14:1) | periplasm | 3.1.1.4 | - | -
Lysophospholipase L1 (2-acylglycerophosphotidate, n-C14:1) (periplasm) | 1-tetradec-7-enoyl-sn-glycerol 3-phosphate + H2O => Glycerol 3-phosphate + H+ + Tetradecenoate (n-C14:1) | periplasm | 3.1.1.5 | WP_027263242.1 | -
Cardiolipin synthase (periplasmic, n-C16:0) | 2 Phosphatidylglycerol (dihexadecanoyl, n-C16:0) <=> Cardiolipin (tetrahexadecanoyl, n-C16:0) + Glycerol | periplasm | - | WP_027261147.1 or WP_027263583.1 | -
Cardiolipin hydrolase (periplasm, n-C16:0) | Cardiolipin (tetrahexadecanoyl, n-C16:0) + H2O => H+ + 1,2-dihexadecanoyl-sn-glycerol 3-phosphate + Phosphatidylglycerol (dihexadecanoyl, n-C16:0) | periplasm | - | - | -
Phospholipase A2 (phosphatidate, n-C16:0) (periplasm) | H2O + 1,2-dihexadecanoyl-sn-glycerol 3-phosphate => 1-hexadecanoyl-sn-glycerol 3-phosphate + H+ + Hexadecanoate (n-C16:0) | periplasm | 3.1.1.4 | - | -
Lysophospholipase L1 (2-acylglycerophosphotidate, n-C16:0) (periplasm) | 1-hexadecanoyl-sn-glycerol 3-phosphate + H2O => Glycerol 3-phosphate + H+ + Hexadecanoate (n-C16:0) | periplasm | 3.1.1.5 | WP_027263242.1 | -
Cardiolipin synthase (periplasmic, n-C16:1) | 2 Phosphatidylglycerol (dihexadec-9-enoyl, n-C16:1) <=> Cardiolipin (tetrahexadec-9-enoyl, n-C16:1) + Glycerol | periplasm | - | WP_027261147.1 or WP_027263583.1 | -
Cardiolipin hydrolase (periplasm, n-C16:1) | Cardiolipin (tetrahexadec-9-enoyl, n-C16:1) + H2O => H+ + 1,2-dihexadec-9-enoyl-sn-glycerol 3-phosphate + Phosphatidylglycerol (dihexadec-9-enoyl, n-C16:1) | periplasm | - | - | -
Phospholipase A2 (phosphatidate, n-C16:1) (periplasm) | H2O + 1,2-dihexadec-9-enoyl-sn-glycerol 3-phosphate => 1-hexadec-9-enoyl-sn-glycerol 3-phosphate + H+ + Hexadecenoate (n-C16:1) | periplasm | - | - | -
Lysophospholipase L1 (2-acylglycerophosphotidate, n-C16:1) (periplasm) | 1-hexadec-9-enoyl-sn-glycerol 3-phosphate + H2O => Glycerol 3-phosphate + H+ + Hexadecenoate (n-C16:1) | periplasm | - | WP_027263242.1 | -
Cardiolipin synthase (periplasmic, n-C18:0) | 2 Phosphatidylglycerol (dioctadecanoyl, n-C18:0) <=> Cardiolipin (tetraoctadecanoyl, n-C18:0) + Glycerol | periplasm | - | WP_027261147.1 or WP_027263583.1 | -
Cardiolipin hydrolase (periplasm, n-C18:0) | Cardiolipin (tetraoctadecanoyl, n-C18:0) + H2O => H+ + 1,2-dioctadecanoyl-sn-glycerol 3-phosphate + Phosphatidylglycerol (dioctadecanoyl, n-C18:0) | periplasm | - | - | -
Phospholipase A2 (phosphatidate, n-C18:0) (periplasm) | H2O + 1,2-dioctadecanoyl-sn-glycerol 3-phosphate => 1-octadecanoyl-sn-glycerol 3-phosphate + H+ + Octadecanoate (n-C18:0) | periplasm | 3.1.1.4 | - | -
Lysophospholipase L1 (2-acylglycerophosphotidate, n-C18:0) (periplasm) | 1-octadecanoyl-sn-glycerol 3-phosphate + H2O => Glycerol 3-phosphate + H+ + Octadecanoate (n-C18:0) | periplasm | 3.1.1.5 | WP_027263242.1 | -
Cardiolipin synthase (periplasmic, n-C18:1) | 2 Phosphatidylglycerol (dioctadec-11-enoyl, n-C18:1) <=> Cardiolipin (tetraoctadec-11-enoyl, n-C18:1) + Glycerol | periplasm | - | WP_027261147.1 or WP_027263583.1 | -
Cardiolipin hydrolase (periplasm, n-C18:1) | Cardiolipin (tetraoctadec-11-enoyl, n-C18:1) + H2O => H+ + 1,2-dioctadec-11-enoyl-sn-glycerol 3-phosphate + Phosphatidylglycerol (dioctadec-11-enoyl, n-C18:1) | periplasm | - | - | -
Phospholipase A2 (phosphatidate, n-C18:1) (periplasm) | H2O + 1,2-dioctadec-11-enoyl-sn-glycerol 3-phosphate => 1-octadec-11-enoyl-sn-glycerol 3-phosphate + H+ + Octadecenoate (n-C18:1) | periplasm | - | - | -
Lysophospholipase L1 (2-acylglycerophosphotidate, n-C18:1) (periplasm) | 1-octadec-11-enoyl-sn-glycerol 3-phosphate + H2O => Glycerol 3-phosphate + H+ + Octadecenoate (n-C18:1) | periplasm | - | WP_027263242.1 | -
Phosphatidylglycerol phosphate phosphatase (periplasm, n-C14:0) | H2O + Phosphatidylglycerophosphate (ditetradecanoyl, n-C14:0) => Phosphatidylglycerol (ditetradecanoyl, n-C14:0) + Phosphate | periplasm | - | WP_027260644.1 | -
Phosphatidylglycerol phosphate phosphatase (periplasm, n-C14:1) | H2O + Phosphatidylglycerophosphate (ditetradec-7-enoyl, n-C14:1) => Phosphatidylglycerol (ditetradec-7-enoyl, n-C14:1) + Phosphate | periplasm | - | WP_027260644.1 | -
Phosphatidylglycerol phosphate phosphatase (periplasm, n-C16:0) | H2O + Phosphatidylglycerophosphate (dihexadecanoyl, n-C16:0) => Phosphatidylglycerol (dihexadecanoyl, n-C16:0) + Phosphate | periplasm | 3.1.3.27 | WP_027260644.1 | -
Phosphatidylglycerol phosphate phosphatase (periplasm, n-C16:1) | H2O + Phosphatidylglycerophosphate (dihexadec-9-enoyl, n-C16:1) => Phosphatidylglycerol (dihexadec-9-enoyl, n-C16:1) + Phosphate | periplasm | 3.1.3.27 | WP_027260644.1 | -
Phosphatidylglycerol phosphate phosphatase (periplasm, n-C18:0) | H2O + Phosphatidylglycerophosphate (dioctadecanoyl, n-C18:0) => Phosphatidylglycerol (dioctadecanoyl, n-C18:0) + Phosphate | periplasm | 3.1.3.27 | WP_027260644.1 | -
Phosphatidylglycerol phosphate phosphatase (periplasm, n-C18:1) | H2O + Phosphatidylglycerophosphate (dioctadec-11-enoyl, n-C18:1) => Phosphatidylglycerol (dioctadec-11-enoyl, n-C18:1) + Phosphate | periplasm | 3.1.3.27 | WP_027260644.1 | -
Phospholipase A1 (phosphatidylethanolamine, n-C12:0) (periplasm) | H2O + Phosphatidylethanolamine (didodecanoyl, n-C12:0) => 2-Acyl-sn-glycero-3-phosphoethanolamine (n-C12:0) + Dodecanoate (n-C12:0) + H+ | periplasm | - | - | -
Phospholipase A1 (phosphatidylethanolamine, n-C14:0) (periplasm) | H2O + Phosphatidylethanolamine (ditetradecanoyl, n-C14:0) => 2-Acyl-sn-glycero-3-phosphoethanolamine (n-C14:0) + H+ + Tetradecanoate (n-C14:0) | periplasm | - | - | -
Phospholipase A1 (phosphatidylethanolamine, n-C14:1) (periplasm) | H2O + Phosphatidylethanolamine (ditetradec-7-enoyl, n-C14:1) => 2-Acyl-sn-glycero-3-phosphoethanolamine (n-C14:1) + H+ + Tetradecenoate (n-C14:1) | periplasm | - | - | -
Phospholipase A1 (phosphatidylethanolamine, n-C16:1) (periplasm) | H2O + Phosphatidylethanolamine (dihexadec-9enoyl, n-C16:1) => 2-Acyl-sn-glycero-3-phosphoethanolamine (n-C16:1) + H+ + Hexadecenoate (n-C16:1) | periplasm | - | - | -
Phospholipase A1 (phosphatidylethanolamine, n-C18:1) (periplasm) | H2O + Phosphatidylethanolamine (dioctadec-11-enoyl, n-C18:1) => 2-Acyl-sn-glycero-3-phosphoethanolamine (n-C18:1) + H+ + Octadecenoate (n-C18:1) | periplasm | - | - | -
Phospholipase A2 (phosphatidylethanolamine, n-C16:0) (periplasm) | H2O + Phosphatidylethanolamine (dihexadecanoyl, n-C16:0) => 1-Acyl-sn-glycero-3-phosphoethanolamine (n-C16:0) + H+ + Hexadecanoate (n-C16:0) | periplasm | - | - | -
Lysophospholipase L1 (2-acylglycerophosphoethanolamine, n-C16:0) (periplasm) | 1-Acyl-sn-glycero-3-phosphoethanolamine (n-C16:0) + H2O => Sn-Glycero-3-phosphoethanolamine + H+ + Hexadecanoate (n-C16:0) | periplasm | - | WP_027263242.1 | -
Phospholipase A2 (phosphatidylethanolamine, n-C18:0) (periplasm) | H2O + Phosphatidylethanolamine (dioctadecanoyl, n-C18:0) => 1-Acyl-sn-glycero-3-phosphoethanolamine (n-C18:0) + H+ + Octadecanoate (n-C18:0) | periplasm | - | - | -
Lysophospholipase L1 (2-acylglycerophosphoethanolamine, n-C18:0) (periplasm) | 1-Acyl-sn-glycero-3-phosphoethanolamine (n-C18:0) + H2O => Sn-Glycero-3-phosphoethanolamine + H+ + Octadecanoate (n-C18:0) | periplasm | - | WP_027263242.1 | -

Genes: WP_027260793.1, WP_005982462.1, WP_027262075.1, WP_027261147.1, WP_027263583.1, WP_027261377.1, WP_027263323.1, WP_027262646.1, WP_027263981.1, WP_027262057.1, WP_027262521.1, WP_027263242.1, WP_027260953.1, WP_027260644.1, WP_027262085.1, WP_027262539.1, WP_027262538.1

Subsystem: Glycerophospholipid metabolism